Pathway: Glutathione metabolism - Coregonus clupeaformis (lake whitefish)
KEGG pathway cclu00480
Organism: Coregonus clupeaformis (lake whitefish) (Eukaryotes > Animals > Fishes > other Teleostei)
Projected from a reference pathway through KEGG orthologs, so not all of it need apply to this organism.
Class: Metabolism > Metabolism of other amino acids

Glutathione biosynthesis, glutamate => glutathione (module M00118, complete in this genome):
(1) L-Glutamate => gamma-L-Glutamyl-L-cysteine. ATP + L-Glutamate + L-Cysteine <=> ADP + Orthophosphate + gamma-L-Glutamyl-L-cysteine (R00894, EC 6.3.2.2). Catalysed by glutamate---cysteine ligase catalytic subunit: gclc (121547141), 121575122; glutamate---cysteine ligase regulatory subunit: gclm (121533416), 121540254.
(2) gamma-L-Glutamyl-L-cysteine => Glutathione. ATP + gamma-L-Glutamyl-L-cysteine + Glycine <=> ADP + Orthophosphate + Glutathione (R00497, EC 6.3.2.3). Catalysed by glutathione synthase: 121538358.

Further reactions:
* 5-Oxoproline => L-Glutamate. ATP + 5-Oxoproline + 2 H2O <=> ADP + Orthophosphate + L-Glutamate (R00251, EC 3.5.2.9). Catalysed by 5-oxoprolinase (ATP-hydrolysing): oplah (121549868).
* NADPH + Glutathione disulfide => NADP+ + Glutathione. 2 Glutathione + NADP+ <=> Glutathione disulfide + NADPH + H+ (R00115, EC 1.8.1.7). Catalysed by glutathione reductase (NADPH): gsr (121541030).
* Glutathione => Glutathione disulfide. Hydrogen peroxide + 2 Glutathione <=> Glutathione disulfide + 2 H2O (R00274, EC 1.11.1.9). Catalysed by glutathione peroxidase: gpx8 (121530707), gpx9 (121530803), gpx7 (121533855), 121538579, gpx2 (121539261).
* Glutathione => Cys-Gly + L-Glutamate. Glutathione + H2O <=> Cys-Gly + L-Glutamate (R00494, EC 3.4.19.13). Catalysed by gamma-glutamyltranspeptidase / glutathione hydrolase: 121546102; gamma-glutamyltranspeptidase / glutathione hydrolase / leukotriene-C4 hydrolase: 121550216, 121573790, 121584143, 121584762.
* Cys-Gly => Glycine + L-Cysteine. Cys-Gly + H2O <=> L-Cysteine + Glycine (R00899, EC 3.4.11.1, 3.4.11.2). Catalysed by leucyl aminopeptidase: zgc:152830 (121572947), 121584995; aminopeptidase N: anpepb.1 (121531759), 121531760, 121531887, 121555638, 121555653, 121577131, anpeplb (121577461); cytosol aminopeptidase: 121562772, lap3 (123487060).
* Glutathione + L-Amino acid => (5-L-Glutamyl)-L-amino acid + Cys-Gly. Glutathione + L-Amino acid <=> Cys-Gly + (5-L-Glutamyl)-L-amino acid (R01262, EC 2.3.2.2). Catalysed by gamma-glutamyltranspeptidase / glutathione hydrolase: 121546102; gamma-glutamyltranspeptidase / glutathione hydrolase / leukotriene-C4 hydrolase: 121550216, 121573790, 121584143, 121584762.
* Glutathione => Glutathione disulfide. Insulin + 2 Glutathione <=> Reduced insulin + Glutathione disulfide (R02824, EC 1.8.4.2). Catalysed by protein-disulfide reductase (glutathione): txndc12 (121580547).
* Glutathione => Glutathione disulfide. Lipid hydroperoxide + 2 Glutathione <=> Lipid + Glutathione disulfide + 2 H2O (R03167, EC 1.11.1.12). Catalysed by phospholipid-hydroperoxide glutathione peroxidase: 121535669, gpx4a (121576785).
* RX + Glutathione => R-S-Glutathione. RX + Glutathione <=> Halide + R-S-Glutathione (R03522, EC 2.5.1.18). Catalysed by glutathione S-transferase: 121535578, gstr (121538523), 121539194, 121541413, mgst2 (121542722), 121544385, 121546146, 121550185, mgst1.1 (121555437), 121570967, 121575172, mgst3a (121581086), 121584515, 121584726, 121585810, 123480948; prostaglandin-H2 D-isomerase / glutathione transferase: 121584393; glutathione S-transferase kappa 1: 121542994, 121586226; glutathione S-transferase P: 121535268, 121540478; glutathione transferase: lancl1 (121575667).
* R-S-Glutathione => R-S-Cysteinylglycine + L-Glutamate. R-S-Glutathione + H2O <=> R-S-Cysteinylglycine + L-Glutamate (R03916, EC 2.3.2.2). Catalysed by gamma-glutamyltranspeptidase / glutathione hydrolase: 121546102; gamma-glutamyltranspeptidase / glutathione hydrolase / leukotriene-C4 hydrolase: 121550216, 121573790, 121584143, 121584762.
* R-S-Cysteinylglycine => S-Substituted L-cysteine + Glycine. R-S-Cysteinylglycine + H2O <=> S-Substituted L-cysteine + Glycine (R04951, EC 3.4.11.1, 3.4.11.2). Catalysed by leucyl aminopeptidase: zgc:152830, 121584995; aminopeptidase N: anpepb.1, 121531760, 121531887, 121555638, 121555653, 121577131, anpeplb; cytosol aminopeptidase: 121562772, lap3.
* Glutathione => Glutathione disulfide. Protein dithiol + Glutathione disulfide <=> Protein disulfide + 2 Glutathione (R03915, EC 1.8.4.2). Catalysed by protein-disulfide reductase (glutathione): txndc12.
* Glutathione => Glutathione disulfide. 2 Glutathione + ROOH <=> Glutathione disulfide + H2O + ROH (R12578, EC 1.11.1.27). Catalysed by peroxiredoxin 6: 121535573, prdx6 (121540198).
* Spermidine => Spermine. S-Adenosylmethioninamine + Spermidine <=> 5'-Methylthioadenosine + Spermine (R02869, EC 2.5.1.22). Catalysed by spermine synthase: 121541911, 121579545.
* Tryparedoxin => Tryparedoxin disulfide. 2'-Deoxyribonucleoside diphosphate + Tryparedoxin disulfide + H2O <=> Ribonucleoside diphosphate + Tryparedoxin (R08363, EC 1.17.4.1). Catalysed by ribonucleoside-diphosphate reductase subunit M1: 121573643, 121580012; ribonucleoside-diphosphate reductase subunit M2: 121549072, 121552500, rrm2b (121555487).
* Trypanothione => Trypanothione disulfide. 2'-Deoxyribonucleoside diphosphate + Trypanothione disulfide + H2O <=> Ribonucleoside diphosphate + Trypanothione (R08364, EC 1.17.4.1). Catalysed by ribonucleoside-diphosphate reductase subunit M1: 121573643, 121580012; ribonucleoside-diphosphate reductase subunit M2: 121549072, 121552500, rrm2b.
* NADP+ => NADPH. Isocitrate + NADP+ <=> 2-Oxoglutarate + CO2 + NADPH + H+ (R00267, EC 1.1.1.42). Catalysed by isocitrate dehydrogenase: 121531928, 121537060, 121555197, 121558489, 121576602.
* NADP+ => NADPH. 6-Phospho-D-gluconate + NADP+ <=> D-Ribulose 5-phosphate + CO2 + NADPH + H+ (R01528, EC 1.1.1.44). Catalysed by 6-phosphogluconate dehydrogenase: pgd (121538385).
* NADP+ => NADPH. beta-D-Glucose 6-phosphate + NADP+ <=> D-Glucono-1,5-lactone 6-phosphate + NADPH + H+ (R02736, EC 1.1.1.363, 1.1.1.49). Catalysed by glucose-6-phosphate 1-dehydrogenase: 121537867, 121538104, 121545443.
* L-Ornithine => Putrescine. L-Ornithine <=> Putrescine + CO2 (R00670, EC 4.1.1.17). Catalysed by ornithine decarboxylase: 121539434, 121544790.
* Putrescine => Spermidine. S-Adenosylmethioninamine + Putrescine <=> 5'-Methylthioadenosine + Spermidine (R01920, EC 2.5.1.16). Catalysed by spermidine synthase: srm (121538377).
* Cadaverine => Aminopropylcadaverine. S-Adenosylmethioninamine + Cadaverine <=> 5'-Methylthioadenosine + Aminopropylcadaverine (R08359, EC 2.5.1.16). Catalysed by spermidine synthase: srm.

Modules complete in this genome:
* Glutathione biosynthesis, glutamate => glutathione (M00118)
